FAD biosynthesis in Hirundo rustica rustica

Class: Cofactor biosynthesis. Proteins placed by automatic annotation (unreviewed entries).

Sub-pathway: FAD from FMN
Step 1 of 1: FAD synthase (EC 2.7.7.2). Genes: DUI87_28530 (A0A3M0J1Q8)
  FMN + ATP + H(+) = FAD + diphosphate [RHEA:17237]
